Thiamine diphosphate biosynthesis in Tuber magnatum

Class: Cofactor biosynthesis. Proteins placed by automatic annotation (unreviewed entries).

Sub-pathway: thiamine diphosphate from thiamine
Step 1 of 1: thiamine diphosphokinase (EC 2.7.6.2). Genes: C7212DRAFT_283816 (A0A317SK36)
  thiamine + ATP = thiamine diphosphate + AMP + H(+) [RHEA:11576]

Sub-pathway: thiamine phosphate from 4-amino-2-methyl-5-diphosphomethylpyrimidine and 4-methyl-5-(2-phosphoethyl)-thiazole
Step 1 of 1: thiamine phosphate synthase (EC 2.5.1.3); hydroxyethylthiazole kinase (EC 2.7.1.50). Genes: C7212DRAFT_278038 (A0A317SYH8)
  4-methyl-5-(2-phosphooxyethyl)-thiazole + 4-amino-2-methyl-5-(diphosphooxymethyl)pyrimidine + H(+) = thiamine phosphate + diphosphate [RHEA:22328]
  2-(2-carboxy-4-methylthiazol-5-yl)ethyl phosphate + 4-amino-2-methyl-5-(diphosphooxymethyl)pyrimidine + 2 H(+) = thiamine phosphate + CO2 + diphosphate [RHEA:47848]
  2-[(2R,5Z)-2-carboxy-4-methylthiazol-5(2H)-ylidene]ethyl phosphate + 4-amino-2-methyl-5-(diphosphooxymethyl)pyrimidine + 2 H(+) = thiamine phosphate + CO2 + diphosphate [RHEA:47844]
  5-(2-hydroxyethyl)-4-methylthiazole + ATP = 4-methyl-5-(2-phosphooxyethyl)-thiazole + ADP + H(+) [RHEA:24212]
